Organism: Trichoderma longibrachiatum ATCC 18648. Proteins placed by automatic annotation (unreviewed entries).

Member: pyridoxal 5'-phosphate synthase (glutamine hydrolyzing) (EC 4.3.3.6). Genes: M440DRAFT_1401807 (A0A2T4C461)
  aldehydo-D-ribose 5-phosphate + D-glyceraldehyde 3-phosphate + L-glutamine = pyridoxal 5'-phosphate + L-glutamate + phosphate + 3 H2O + H(+) [RHEA:31507]

Pathway: pyridoxal 5'-phosphate biosynthesis (cofactor biosynthesis) in Trichoderma longibrachiatum ATCC 18648.
